A KEGG organism pathway
Organism: Syntrophothermus lipocalidus (Prokaryotes > Bacteria > Clostridia > Syntrophothermus)
Derived from the reference map by orthology, which does not show that the pathway is active here.

[Reactions]
  2-Hydroxycyclohexane-1-carbonyl-CoA => 2-Oxocyclohexane-1-carbonyl-CoA. 2-Hydroxycyclohexane-1-carbonyl-CoA + NAD+ <=> 2-Oxocyclohexane-1-carbonyl-CoA + NADH + H+ (R05582, EC 1.1.1.-). Catalysed by 2-hydroxycyclohexanecarboxyl-CoA dehydrogenase: Slip_0466.
  Benzoyl-CoA => Cyclohexa-1,5-diene-1-carbonyl-CoA. Benzoyl-CoA + Reduced ferredoxin + 2 ATP + 2 H2O <=> Cyclohexa-1,5-diene-1-carbonyl-CoA + Oxidized ferredoxin + 2 Orthophosphate + 2 ADP (R02451, EC 1.3.7.8). Catalysed by benzoyl-CoA reductase subunit C: Slip_0467; benzoyl-CoA reductase subunit B: Slip_0468.
  (S)-3-Hydroxybutanoyl-CoA => Acetoacetyl-CoA. (S)-3-Hydroxybutanoyl-CoA + NADP+ <=> Acetoacetyl-CoA + NADPH + H+ (R01976, EC 1.1.1.157). Catalysed by 3-hydroxybutyryl-CoA dehydrogenase: Slip_0285, Slip_0503, Slip_0579, Slip_1238, Slip_1415.
  Acetoacetyl-CoA => Acetyl-CoA. 2 Acetyl-CoA <=> CoA + Acetoacetyl-CoA (R00238, EC 2.3.1.9). Catalysed by acetyl-CoA C-acetyltransferase: Slip_0284, Slip_0465, Slip_0479, Slip_0499, Slip_0880, Slip_1236, Slip_1985, Slip_1988, Slip_2085.

Name of this pathway: Benzoate degradation - Syntrophothermus lipocalidus
KEGG pathway slp00362
Class: Metabolism > Xenobiotics biodegradation and metabolism
